EMBL GEMs Mesoplasma syrphidae ATCC 51578: genome-scale metabolic model of Mesoplasma syrphidae ATCC 51578
Built automatically with CarveMe from the RefSeq genome (Machado et al. 2018, PMID 30192979).

The model has 644 reactions, 538 metabolites and 144 genes. Metabolites by compartment: cytosol 366, extracellular space 101, periplasm 71.
The model file names no subsystems; reactions are grouped by the subsystem or pathway that their identifiers have in BiGG, VMH, KEGG or MetaCyc, so a group may be only a fragment of its pathway.

Subsystems (reactions, genes):
- Exchange and demand reactions: 100, 0
- Glycerophospholipid metabolism: 78, 9
- Transport: 60, 23
- Nucleotide Salvage Pathway: 59, 21
- Transport, Inner Membrane: 52, 7
- Cofactor and Prosthetic Group Biosynthesis: 42, 18
- Alternate Carbon Metabolism: 33, 23
- Transport, extracellular: 32, 5
- Transport, Outer Membrane Porin: 18, 0
- Glycolysis / Gluconeogenesis: 16, 17
- Purine and Pyrimidine Biosynthesis: 15, 7
- Inorganic Ion Transport and Metabolism: 13, 4
- Cell Envelope Biosynthesis: 9, 0
- Arginine and proline metabolism: 7, 3
- Pentose phosphate pathway: 7, 5
- Cysteine Metabolism: 6, 3
- Folate Metabolism: 6, 2
- Carbohydrates and related molecules: 5, 3
- Reactions with no subsystem: 5, 1
- Pyruvate metabolism: 4, 3
- Methionine Metabolism: 4, 2
- Transport, Outer Membrane: 3, 0
- Membrane Lipid Metabolism: 3, 1
- Nucleotide Metabolism: 3, 3
- Amino acids and related molecules: 3, 0
- Butanoate metabolism: 3, 1
- Pyrimidine metabolism: 3, 3
- Sterol Biosynthesis: 3, 0
- NAD Metabolism: 3, 2
- Threonine and Lysine Metabolism: 3, 1
- Nucleotides and nucleic acids: 2, 1
- TCA cycle: 2, 1
- Citric Acid Cycle: 2, 0
- Amino Acid Metabolism: 2, 1
- Aromatic Compound degradation: 2, 0
- Oxidative Phosphorylation: 2, 3
- Glycine and Serine Metabolism: 2, 2
- Methylglyoxal Metabolism: 2, 1
- Mannitol Metabolism: 2, 0
- Vitamins and Cofactor Biosynthesis: 2, 0
- Biomass and maintenance functions: 2, 3
- Urea cycle and metabolism of amino groups: 1, 0
- Murein Recycling: 1, 1
- Propanoate metabolism: 1, 0
- Nucleotides: 1, 1
- Ubiquinone Biosynthesis: 1, 0
- Purine metabolism: 1, 1
- Fructose and mannose metabolism: 1, 1
- Glycine, serine and threonine metabolism: 1, 0
- One carbon pool by folate: 1, 0
- Glyoxylate Metabolism: 1, 0
- Calvin cycle/Pentose phosphate pathway: 1, 0
- Energy Metabolism: 1, 0
- Tyrosine, Tryptophan, and Phenylalanine Metabolism: 1, 0
- Polyprenyl Metabolism: 1, 0
- Wood Ljungadhl Pathway: 1, 0
- Nicotinate and nicotinamide metabolism: 1, 1
- Anaplerotic Reactions: 1, 1
- Histidine metabolism: 1, 1
- Vitamin B6 metabolism: 1, 0
- Pyridoxine Metabolism: 1, 0
- Raffinose Metabolism: 1, 1
- Alanine, aspartate and glutamate metabolism: 1, 0
- Valine, leucine, and isoleucine metabolism: 1, 1
- Tryptophan metabolism: 1, 1

Biomass reaction Biomass reaction: 0.000215957 10-Formyltetrahydrofolate + 0.497466 L-Alanine + 0.000215957 S-Adenosyl-L-methionine + 0.286451 L-Arginine + 0.233442 L-Asparagine + 0.233442 L-Aspartate + 52.4155 ATP + 0.00504062 Calcium + 0.00504062 Chloride + 0.000557809 Coenzyme A + 9.68419e-05 Co2+ + 0.129292 CTP + 0.000686609 Cu2+ + 0.0886878 L-Cysteine + 0.0253397 DATP + 0.0261638 DCTP + 0.0261638 DGTP + 0.0253397 DTTP + 0.000215957 Flavin adenine dinucleotide oxidized + 0.00650293 Fe2+ + 0.00756142 Fe3+ + 0.254849 L-Glutamine + 0.254849 L-Glutamate + 0.59329 Glycine + 0.208303 GTP + 47.0666 H2O + 0.0917461 L-Histidine + 0.281354 L-Isoleucine + 0.189029 Potassium + 0.436303 L-Leucine + 0.332324 L-Lysine + 0.148832 L-Methionine + 0.00840103 Magnesium + 0.000215957 5,10-Methylenetetrahydrofolate + 0.000669178 Mn2+ + 9.68419e-05 Menaquinol 8 + 0.00177318 Nicotinamide adenine dinucleotide + 0.000432883 Nicotinamide adenine dinucleotide phosphate + 0.179414 L-Phenylalanine + 0.214074 L-Proline + 0.000215957 Pyridoxal 5'-phosphate + 0.000215957 Riboflavin + 0.208977 L-Serine + 0.004201 Sulfate + 0.000215957 5,6,7,8-Tetrahydrofolate + 0.000215957 Thiamine diphosphate + 0.245675 L-Threonine + 0.0550478 L-Tryptophan + 0.133541 L-Tyrosine + 0.0968419 Undecaprenyl-diphospho-N-acetylmuramoyl-(N-acetylglucosamine)-L-ala-D-glu-meso-2,6-diaminopimeloyl-D-ala-D-ala + 0.139553 UTP + 0.409798 L-Valine + 0.000330231 Zinc => 52.2462 ADP + 52.2462 H+ + 52.242 Phosphate + 0.749462 Diphosphate